AGORA2 Bacillus kwashiorkori SIT6: Purine catabolism
Organism: Bacillus kwashiorkori SIT6
8 reactions and 5 genes.

- Water + IMP → Inosine + hydrogenphosphate in the cytosol. 5-Nucleotidase (IMP) (EC 3.1.3.5, 3.1.3.99), encoded by BN1242_RS02220 or BN1242_RS01640.
- Inosine + hydrogenphosphate ⇌ Hypoxanthine + alpha-D-Ribose 1-phosphate in the cytosol. Purine-Nucleoside Phosphorylase (Inosine) (EC 2.4.2.1, 2.4.2.15), encoded by BN1242_RS12480.
- Deoxyinosine + hydrogenphosphate ⇌ 2-Deoxy-D-ribose 1-phosphate + Hypoxanthine in the cytosol. Purine-Nucleoside Phosphorylase (Deoxyinosine) (EC 2.4.2.1, 2.4.2.4), encoded by BN1242_RS12480.
- 2-deoxyadenosine + hydrogenphosphate ⇌ 2-Deoxy-D-ribose 1-phosphate + Adenine in the cytosol. Purine-Nucleoside Phosphorylase (Deoxyadenosine) (EC 2.4.2.1), encoded by BN1242_RS12480.
- Deoxyguanosine + hydrogenphosphate ⇌ 2-Deoxy-D-ribose 1-phosphate + Guanine in the cytosol. Purine-Nucleoside Phosphorylase (Deoxyguanosine) (EC 2.4.2.1, 2.4.2.4), encoded by BN1242_RS12480.
- Guanine + Water + proton → Ammonium + Xanthine in the cytosol. Guanine Deaminase (EC 3.5.4.3), encoded by BN1242_RS06505.
- 5-Phospho-alpha-D-ribose 1-diphosphate + Xanthine → Diphosphate + Xanthosine 5-phosphate in the cytosol. xanthine phosphoribosyltransferase (EC 2.4.2.22, 2.4.2.8), encoded by BN1242_RS01010.
- Guanosine + hydrogenphosphate ⇌ Guanine + alpha-D-Ribose 1-phosphate in the cytosol. Purine-Nucleoside Phosphorylase (Guanosine) (EC 2.4.2.1, 2.4.2.15), encoded by BN1242_RS12480.

Genes: BN1242_RS06505, BN1242_RS02220, BN1242_RS01640, BN1242_RS12480, BN1242_RS01010